Selenocysteinyl-tRNA(Sec) biosynthesis in Qipengyuania marisflavi

Class: Aminoacyl-tRNA biosynthesis. Proteins placed by automatic annotation (unreviewed entries).

Sub-pathway: L-seryl-tRNA(Sec) from L-serine and tRNA(Sec)
Step 1 of 1: serine--tRNA ligase (EC 6.1.1.11). Genes: serS (FEV51_09990, A0A5S3P322)
  tRNA(Ser) + L-serine + ATP = L-seryl-tRNA(Ser) + AMP + diphosphate + H(+) [RHEA:12292]
  tRNA(Sec) + L-serine + ATP = L-seryl-tRNA(Sec) + AMP + diphosphate + H(+) [RHEA:42580]
